One subsystem of EMBL GEMs Corynebacterium marinum DSM 44953, a genome-scale metabolic model of Corynebacterium marinum DSM 44953: 11 reactions and 5 genes.
The model file names no subsystems; reactions are grouped by the subsystem or pathway that their identifiers have in BiGG, VMH, KEGG or MetaCyc, so a group may be only a fragment of its pathway.

1. Murein D,D-carboxypeptidase (murein5p3p) (periplasm), EC 3.4.16.4
   H2O + Two linked disacharide pentapeptide and tripeptide murein units (uncrosslinked, middle of chain) → D-Alanine + Two linked disacharide tetrapeptide and tripeptide murein units (uncrosslinked, middle of chain)  (periplasm)
   Genes: WP_042622136.1

2. Murein polymerizing transglycosylase
   2 Undecaprenyl-diphospho-N-acetylmuramoyl-(N-acetylglucosamine)-L-ala-D-glu-meso-2,6-diaminopimeloyl-D-ala-D-ala [cytosol] → 2 H+ [cytosol] + 2 Undecaprenyl diphosphate [cytosol] + Two linked disacharide pentapeptide murein units (uncrosslinked, middle of chain) [periplasm]
   Genes: WP_042622313.1 or (WP_042622313.1 and WP_084603116.1)

3. Murein crosslinking transpeptidase 1A:(A2pm->D-ala) (periplasm)
   Two linked disacharide pentapeptide murein units (uncrosslinked, middle of chain) → D-Alanine + Two disacharide linked murein units, pentapeptide crosslinked tetrapeptide (A2pm->D-ala) (middle of chain)  (periplasm)
   Genes: WP_042620439.1 or WP_042621660.1 or WP_042622313.1

4. Murein D,D-carboxypeptidase (murein5px4p) (periplasm), EC 3.4.16.4
   H2O + Two disacharide linked murein units, pentapeptide crosslinked tetrapeptide (A2pm->D-ala) (middle of chain) → D-Alanine + Two disacharide linked murein units, tetrapeptide corsslinked tetrapeptide (A2pm->D-ala) (middle of chain)  (periplasm)
   Genes: WP_042622136.1

5. Murein crosslinking transpeptidase 1B:(A2pm->A2pm) (periplasm)
   Two linked disacharide pentapeptide murein units (uncrosslinked, middle of chain) → D-Alanyl-D-alanine + Two disacharide linked murein units, pentapeptide corsslinked tripeptide (A2pm->A2pm) (middle of chain)  (periplasm)
   Genes: WP_042620439.1 or WP_042621660.1 or WP_042622313.1

6. Murein D,D-carboxypeptidase (murein5p5p) (periplasm), EC 3.4.16.4
   H2O + Two linked disacharide pentapeptide murein units (uncrosslinked, middle of chain) → D-Alanine + Two linked disacharide pentapeptide and tetrapeptide murein units (uncrosslinked, middle of chain)  (periplasm)
   Genes: WP_042622136.1

7. Murein D,D-carboxypeptidase (murein5p4p) (periplasm), EC 3.4.16.4
   H2O + Two linked disacharide pentapeptide and tetrapeptide murein units (uncrosslinked, middle of chain) → D-Alanine + Two linked disacharide tetrapeptide murein units (uncrosslinked, middle of chain)  (periplasm)
   Genes: WP_042622136.1

8. Murein L,D-carboxypeptidase (murein4p4p) (periplasm), EC 3.4.17.13
   H2O + Two linked disacharide tetrapeptide murein units (uncrosslinked, middle of chain) → D-Alanine + Two linked disacharide tetrapeptide and tripeptide murein units (uncrosslinked, middle of chain)  (periplasm)

9. Murein polymerizing transglycosylase 2 (three linked units)
   Undecaprenyl-diphospho-N-acetylmuramoyl-(N-acetylglucosamine)-L-ala-D-glu-meso-2,6-diaminopimeloyl-D-ala-D-ala [cytosol] + Two linked disacharide pentapeptide murein units (uncrosslinked, middle of chain) [periplasm] → H+ [cytosol] + Undecaprenyl diphosphate [cytosol] + Three linked disacharide pentapeptide murein units (uncrosslinked, middle of chain) [periplasm]
   Genes: WP_042622313.1 or (WP_042622313.1 and WP_084603116.1)

10. Murein crosslinking transpeptidase 1A:(A2pm->D-ala) (periplasm)
   Three linked disacharide pentapeptide murein units (uncrosslinked, middle of chain) → 2 D-Alanine + Three disacharide linked murein units (pentapeptide crosslinked tetrapeptide (A2pm->D-ala) tetrapeptide corsslinked tetrapeptide (A2pm->D-ala)) (middle of chain)  (periplasm)
   Genes: WP_042620439.1 or WP_042621660.1 or WP_042622313.1

11. Murein D,D-carboxypeptidase (murein5px4px4p) (periplasm), EC 3.4.16.4
   H2O + Three disacharide linked murein units (pentapeptide crosslinked tetrapeptide (A2pm->D-ala) tetrapeptide corsslinked tetrapeptide (A2pm->D-ala)) (middle of chain) → D-Alanine + Three disacharide linked murein units (tetrapeptide crosslinked tetrapeptide (A2pm->D-ala) & tetrapeptide corsslinked tetrapeptide (A2pm->D-ala)) (middle of chain)  (periplasm)
   Genes: WP_042622136.1

Genes: WP_042620439.1, WP_042621660.1, WP_042622313.1, WP_042622136.1, WP_084603116.1

Subsystem: Murein Biosynthesis